Organism: Anopheles maculatus. Proteins placed by automatic annotation (unreviewed entries).

Member: L-serine-phosphatidylethanolamine phosphatidyltransferase (EC 2.7.8.29). Genes: AMAM005126 (A0A182SEF4)
  a 1,2-diacyl-sn-glycero-3-phosphoethanolamine + L-serine = a 1,2-diacyl-sn-glycero-3-phospho-L-serine + ethanolamine [RHEA:27606]

Pathway: phosphatidylserine biosynthesis (phospholipid metabolism) in Anopheles maculatus.
